Fatty acid beta-oxidation in Vibrio maritimus

Class: Lipid metabolism. Proteins placed by automatic annotation (unreviewed entries).

Member: enoyl-CoA hydratase (EC 4.2.1.17); 3-hydroxyacyl-CoA dehydrogenase (EC 1.1.1.35); 3-hydroxybutyryl-CoA epimerase (EC 5.1.2.3); Delta(3)-Delta(2)-enoyl-CoA isomerase (EC 5.3.3.8). Genes: fadB (JCM19240_1453, A0A090U3M0)
  a (3S)-3-hydroxyacyl-CoA = a (2E)-enoyl-CoA + H2O [RHEA:16105]
  a (3S)-3-hydroxyacyl-CoA + NAD(+) = a 3-oxoacyl-CoA + NADH + H(+) [RHEA:22432]
  a 4-saturated-(3S)-3-hydroxyacyl-CoA = a (3E)-enoyl-CoA + H2O [RHEA:20724]
  (3S)-3-hydroxybutanoyl-CoA = (3R)-3-hydroxybutanoyl-CoA [RHEA:21760]
  a (3E)-enoyl-CoA = a 4-saturated (2E)-enoyl-CoA [RHEA:45228]
  a (3Z)-enoyl-CoA = a 4-saturated (2E)-enoyl-CoA [RHEA:45900]
Member: long-chain-acyl-CoA dehydrogenase (EC 1.3.8.8); medium-chain acyl-CoA dehydrogenase (EC 1.3.8.7). Genes: JCM19235_1165 (A0A090RZW4), JCM19235_252 (A0A090SNP9), JCM19240_6423 (A0A090SZD0), JCM19240_4743 (A0A090T956)
  a long-chain 2,3-saturated fatty acyl-CoA + oxidized [electron-transfer flavoprotein] + H(+) = a long-chain (2E)-enoyl-CoA + reduced [electron-transfer flavoprotein] [RHEA:17721]
  a medium-chain 2,3-saturated fatty acyl-CoA + oxidized [electron-transfer flavoprotein] + H(+) = a medium-chain (2E)-enoyl-CoA + reduced [electron-transfer flavoprotein] [RHEA:14477]
Member: acetyl-CoA C-acyltransferase (EC 2.3.1.16). Genes: fadI (JCM19235_611, A0A090S6G1), fadA (JCM19235_3375, A0A090S8R1), fadI (JCM19240_3268, A0A090TBW5), fadA (JCM19240_1452, A0A090TCA7)
  an acyl-CoA + acetyl-CoA = a 3-oxoacyl-CoA + CoA [RHEA:21564]
Member: 3-hydroxyacyl-CoA dehydrogenase (EC 1.1.1.35). Genes: JCM19235_3376 (A0A090S5C1), JCM19240_3267 (A0A090TBT6)
  a (3S)-3-hydroxyacyl-CoA + NAD(+) = a 3-oxoacyl-CoA + NADH + H(+) [RHEA:22432]
